ABC transporters - Planococcus versutus
KEGG pathway pll02010
Organism: Planococcus versutus (Prokaryotes > Bacteria > Bacilli > Planococcus)
Projected from a reference pathway through KEGG orthologs, so not all of it need apply to this organism.
Class: Environmental Information Processing > Membrane transport

The ATP-binding cassette (ABC) transporters form one of the largest known protein families, and are widespread in bacteria, archaea, and eukaryotes. They couple ATP hydrolysis to active transport of a wide variety of substrates such as ions, sugars, lipids, sterols, peptides, proteins, and drugs. The structure of a prokaryotic ABC transporter usually consists of three components; typically two integral membrane proteins each having six transmembrane segments, two peripheral proteins that bind and hydrolyze ATP, and a periplasmic (or lipoprotein) substrate-binding protein. Many of the genes for the three components form operons as in fact observed in many bacterial and archaeal genomes. On the other hand, in a typical eukaryotic ABC transporter, the membrane spanning protein and the ATP-binding protein are fused, forming a multi-domain protein with the membrane-spanning domain (MSD) and the nucleotide-binding domain (NBD).

Interactions and regulation (reference wiring, genes placed by orthology):
* Orthophosphate is linked to the complex of I858_015220 [pstB] + I858_015215 [pstA] + I858_015210 [pstC] + I858_015205 [pstS] (relation type not given).
* L-Glutamine is linked to the complex of I858_005865 [glnQ] + I858_005870 [glnP] + I858_005875 [glnH] (relation type not given).
* Orthophosphoric monoester is linked to the complex of I858_003735 [phnC] + I858_003730 [phnE] + I858_003725 [phnD] (relation type not given).
* Teichoic acid is linked to the complex of I858_011720 [tagH] + I858_011715 [tagG] (relation type not given).
* Hemine is linked to the complex of I858_008945 [hrtA] + I858_008950 [hrtB] (relation type not given).
* Spermidine/Putrescine is linked to the complex of I858_012645 [potA] + I858_012640 [potB] + I858_012635 [potC] + I858_012630 [potD] (relation type not given).
* Fe3+ is linked to the complex of I858_000190 [afuC]/I858_011855 [afuC] + I858_000195 [afuB]/I858_011860 [afuB] + I858_000200 [afuA]/I858_011865 [afuA] (relation type not given).
* Molybdate is linked to the complex of I858_009115 [modC] + I858_009110 [modB] + I858_009105 [modA] (relation type not given).
* L-Cystine is linked to the complex of I858_010445 [tcyC]/I858_006625 [tcyC] + I858_006630 [tcyB]/I858_013105 [tcyB]/I858_010450 [tcyB] + I858_006570 [tcyA] group (I858_006570 [tcyA], I858_006640 [tcyA], I858_013110 [tcyA], I858_010455 [tcyA]) (relation type not given).
* L-Arginine/L-Lysine/L-Histidine is linked to the complex of I858_011890 [artP] + I858_011885 [artQ] + I858_011880 [artR] (relation type not given).
* Maltose/Maltodextrin is linked to I858_004815 [msmX] (relation type not given).
* Betaine/Choline/L-Proline is linked to the complex of I858_008965 [proV]/I858_009440 [proV] + I858_008970 [proW]/I858_009445 [proW] + I858_008975 [proX]/I858_009450 [proX] (relation type not given).
* Betaine/Choline/L-Proline is linked to the complex of I858_003935 [opuA]/I858_005555 [opuA] + I858_003930 [opuBD]/I858_005550 [opuBD] + I858_003925 [opuC]/I858_005545 [opuC]/I858_014310 [opuC] (relation type not given).
* Galactose oligosaccharide/Cyclomaltodextrin/Maltodextrin is linked to I858_004815 [msmX] (relation type not given).
* Melibiose/Raffinose/Isomaltotriose is linked to I858_004815 [msmX] (relation type not given).
* Mannitol/D-Sorbitol is linked to I858_004815 [msmX] (relation type not given).
* D-Methionine is linked to the complex of I858_002330 [metN]/I858_009525 [metN] + I858_002325 [metI] + I858_002320 [metQ] (relation type not given).
* Sucrose/Maltose/alpha,alpha-Trehalose is linked to I858_004815 [msmX] (relation type not given).
* Oligopeptide is linked to the complex of I858_012310 [oppF] + I858_006595 [oppD]/I858_012305 [oppD] + I858_006600 [oppC]/I858_012300 [oppC] + I858_006605 [oppB]/I858_012295 [oppB] + I858_006610 [oppA]/I858_012290 [oppA] (relation type not given).
* Glutathione is linked to the complex of I858_004280 [gsiD] + I858_004285 [gsiC] + I858_004290 [gsiB] (relation type not given).
* Cellobiose is linked to I858_004815 [msmX] (relation type not given).
* alpha-1,5-L-Arabinobiose/alpha-1,5-L-Arabinotriose/alpha-1,5-L-Arabinotetraose is linked to I858_004815 [msmX] (relation type not given).
* Chitobiose is linked to I858_004815 [msmX] (relation type not given).
* Manganese is linked to the complex of I858_014380 [mntA] + I858_014385 [mntB] + I858_014390 [mntC] (relation type not given).
* D-Glucose/D-Mannose is linked to I858_004815 [msmX] (relation type not given).
* Adenosine/Inosine/Uridine is linked to the complex of I858_013475 [bmpA] + I858_013490 [nupC] + I858_013480 [nupA] + I858_013485 [nupB] (relation type not given).
* Zinc cation is linked to the complex of I858_015155 [znuC] + I858_015160 [znuB] + I858_001915 [znuA] (relation type not given).
* Biotin is linked to I858_003600 [bioY] (relation type not given).
* Biotin is linked to the complex of I858_007045 [ecfT]/I858_004345 [ecfT]/I858_014800 [ecfT] + I858_007055 [ecfA1]/I858_004340 [ecfA1] + I858_003600 [bioY] + I858_007050 [ecfA2]/I858_004335 [ecfA2] (relation type not given).

Genes:
* I858_009105: molybdate ABC transporter substrate-binding protein [K02020]
* I858_009110: molybdenum ABC transporter permease subunit [K02018]
* I858_009115: ABC transporter [K02017; EC 7.3.2.5]
* I858_000200: ABC transporter substrate-binding protein [K02012]
* I858_011865: Fe(3+) ABC transporter substrate-binding protein [K02012]
* I858_000195: ABC transporter permease [K02011]
* I858_011860: iron ABC transporter [K02011]
* I858_000190: transporter [K02010; EC 7.2.2.7]
* I858_011855: ABC transporter [K02010; EC 7.2.2.7]
* I858_012630: spermidine/putrescine ABC transporter substrate-binding protein [K11069]
* I858_012635: spermidine/putrescine ABC transporter permease PotC [K11070]
* I858_012640: spermidine/putrescine ABC transporter permease [K11071]
* I858_012645: spermidine/putrescine ABC transporter ATP-binding protein [K11072; EC 7.6.2.11]
* I858_008975: glycine/betaine ABC transporter [K02002]
* I858_009450: glycine/betaine ABC transporter substrate-binding protein [K02002]
* I858_008970: glycine/betaine ABC transporter [K02001]
* I858_009445: glycine/betaine ABC transporter [K02001]
* I858_008965: glycine betaine/L-proline ABC transporter ATP-binding protein [K02000; EC 7.6.2.9]
* I858_009440: ABC transporter ATP-binding protein [K02000; EC 7.6.2.9]
* I858_003925: glycine/betaine ABC transporter substrate-binding protein [K05845]
* I858_005545: glycine/betaine ABC transporter substrate-binding protein [K05845]
* I858_014310: glycine/betaine ABC transporter substrate-binding protein [K05845]
* I858_003930: glycine/betaine ABC transporter [K05846]
* I858_005550: glycine/betaine ABC transporter [K05846]
* I858_003935: proline/glycine betaine ABC transporter ATP-binding protein [K05847; EC 7.6.2.9]
* I858_005555: glycine/betaine ABC transporter ATP-binding protein [K05847; EC 7.6.2.9]
* I858_004815: sugar ABC transporter ATP-binding protein [K10112; EC 7.5.2.-]
* I858_013475: BMP family ABC transporter substrate-binding protein [K07335]
* I858_013485: branched-chain amino acid ABC transporter permease [K23535]
* I858_013490: sugar ABC transporter permease [K23536]
* I858_013480: heme ABC transporter ATP-binding protein [K23537]
* I858_015205: phosphate-binding protein [K02040]
* I858_015210: phosphate ABC transporter permease subunit PstC [K02037]
* I858_015215: phosphate ABC transporter, permease protein PstA [K02038]
* I858_015220: phosphate ABC transporter ATP-binding protein [K02036; EC 7.3.2.1]
* I858_003725: phosphonate ABC transporter substrate-binding protein [K02044]
* I858_003730: phosphonate ABC transporter, permease protein PhnE [K02042]
* I858_003735: phosphonate ABC transporter ATP-binding protein [K02041; EC 7.3.2.2]
* I858_005875: glutamine ABC transporter substrate-binding protein [K10036]
* I858_005870: nickel transporter [K10037]
* I858_005865: peptide ABC transporter ATP-binding protein [K10038; EC 7.4.2.1]
* I858_006570: amino acid ABC transporter substrate-binding protein [K02424]
* I858_006640: amino acid ABC transporter substrate-binding protein [K02424]
* I858_013110: amino acid ABC transporter substrate-binding protein [K02424]
* I858_010455: amino acid ABC transporter substrate-binding protein [K02424]
* I858_006630: ABC transporter permease [K10009]
* I858_013105: cysteine ABC transporter permease [K10009]
* I858_010450: cysteine ABC transporter permease [K10009]
* I858_010445: ectoine/hydroxyectoine ABC transporter ATP-binding protein EhuA [K10010; EC 7.4.2.1]
* I858_006625: ectoine/hydroxyectoine ABC transporter ATP-binding protein EhuA [K10010; EC 7.4.2.1]
* I858_011890: ABC transporter substrate-binding protein [K23059]
* I858_011885: arginine ABC transporter permease [K17077]
* I858_011880: peptide ABC transporter ATP-binding protein [K23060; EC 7.4.2.1]
* I858_002320: methionine ABC transporter substrate-binding protein [K02073]
* I858_002325: methionine ABC transporter permease [K02072]
* I858_002330: methionine ABC transporter ATP-binding protein [K02071]
* I858_009525: methionine ABC transporter ATP-binding protein [K02071]
* I858_006610: peptide ABC transporter substrate-binding protein [K15580]
* I858_012290: peptide ABC transporter substrate-binding protein [K15580]
* I858_006605: peptide ABC transporter permease [K15581]
* I858_012295: peptide ABC transporter permease [K15581]
* I858_006600: peptide ABC transporter permease [K15582]
* I858_012300: peptide ABC transporter permease [K15582]
* I858_006595: peptide ABC transporter ATP-binding protein [K15583]
* I858_012305: peptide ABC transporter ATP-binding protein [K15583]
* I858_012310: peptide ABC transporter ATP-binding protein [K10823]
* I858_004290: glutathione ABC transporter substrate-binding protein GsiB [K13889]
* I858_004285: glutathione ABC transporter permease GsiC [K13890]
* I858_004280: glutathione ABC transporter permease [K13891]
* I858_014390: metal ABC transporter substrate-binding protein [K19975]
* I858_014385: manganese ABC transporter permease [K19976]
* I858_014380: manganese transporter [K19973; EC 7.2.2.5]
* I858_001915: adhesin [K09815]
* I858_015160: metal ABC transporter permease [K09816]
* I858_015155: zinc ABC transporter ATP-binding protein [K09817; EC 7.2.2.20]
* I858_003600: BioY family transporter [K03523]
* I858_007045: cobalt ABC transporter permease [K16785]
* I858_004345: cobalt transporter [K16785]
* I858_014800: cobalt transporter [K16785]
* I858_007055: energy-coupling factor transporter ATPase [K16786; EC 7.-.-.-]
* I858_004340: ABC transporter ATP-binding protein [K16786; EC 7.-.-.-]
* I858_007050: energy-coupling factor ABC transporter ATP-binding protein [K16787; EC 7.-.-.-]
* I858_004335: ABC transporter ATP-binding protein [K16787; EC 7.-.-.-]
* I858_011715: teichoic acid ABC transporter permease [K09692]
* I858_011720: teichoic acid export protein ATP-binding subunit [K09693; EC 7.5.2.4]
* I858_008950: ABC transporter permease [K09813]
* I858_008945: hemin ABC transporter ATP-binding protein [K09814; EC 7.6.2.-]
* I858_012140: cell division protein FtsX [K09811]
* I858_012135: cell division ATP-binding protein FtsE [K09812]
* I858_002790: multidrug ABC transporter permease/ATP-binding protein [K18889]
* I858_015545: multidrug ABC transporter permease/ATP-binding protein [K18889]
* I858_002785: ABC transporter ATP-binding protein [K18890]
* I858_015550: multidrug ABC transporter ATP-binding protein [K18890]
* I858_006505: multidrug ABC transporter permease [K18104; EC 7.6.2.2]
* I858_004750: multidrug ABC transporter ATP-binding protein [K18887]
* I858_010310: ABC transporter ATP-binding protein [K18887]
* I858_004745: ABC transporter [K18888]
* I858_010315: multidrug ABC transporter ATP-binding protein [K18888]
* I858_005650: thiol reductant ABC exporter subunit CydC [K16012]
* I858_005655: thiol reductant ABC exporter subunit CydD [K16013]
